Organism: Paeniglutamicibacter Y32M11, genome GCF_019285735.1 (Actinomycetota); 1 of 7 orthologous groups of one pathway present.

- DotG, Type IVB secretion/DNA transfer system protein DotG/IcmE, contains pentapeptide repeats (COG1357): KUF55_RS17575 (WP_132360584.1, 218 aa)
Not found in this genome: DotC (COG6034), DotD (COG6035), DotE (COG6036), DotF (COG6037), DotH (COG6038), DotN (COG6039)

Pathway or system: Type IVB secretion/DNA transfer system.
